# beta-Lactam resistance - Moraxella nasovis
KEGG pathway mns01501
Organism: Moraxella nasovis (Prokaryotes > Bacteria > other Gammaproteobacteria > Moraxella)
The steps and any description are KEGG's general ones. This genome's genes are matched to them by orthology.
Class: Human Diseases > Drug resistance: antimicrobial

## Interactions and regulation (reference wiring, genes placed by orthology)
* beta-Lactam antibiotics inhibits LU293_02895 [mrcA], LU293_06005 [ftsI] and the complex of LU293_07170 [acrB]/LU293_08645 [acrB] + LU293_07165 [acrA]/LU293_08650 [acrA] + LU293_08640 [oprM].
* beta-Lactam antibiotics indirectly activates LU293_08905 [ampG] and oppB group (oppB, oppC, oppD, oppF, LU293_09050 [oppA]).
* oppB group indirectly activates nagZ.
* LU293_08905 [ampG] indirectly activates nagZ.

## Genes
* LU293_08905: MFS transporter [K08218]
* nagZ (LU293_06420): beta-N-acetylhexosaminidase [K01207; EC 3.2.1.52]
* LU293_09050: ABC transporter substrate-binding protein [K15580]
* oppB (LU293_09045): oligopeptide ABC transporter permease OppB [K15581]
* oppC (LU293_09040): oligopeptide ABC transporter permease OppC [K15582]
* oppD (LU293_09035): oligopeptide ABC transporter ATP-binding protein OppD [K15583]
* oppF (LU293_09030): murein tripeptide/oligopeptide ABC transporter ATP binding protein OppF [K10823]
* LU293_07165: efflux RND transporter periplasmic adaptor subunit [K03585]
* LU293_08650: efflux RND transporter periplasmic adaptor subunit [K03585]
* LU293_07170: efflux RND transporter permease subunit [K18138]
* LU293_08645: efflux RND transporter permease subunit [K18138]
* LU293_08640: efflux transporter outer membrane subunit [K18139]
* LU293_02895: PBP1A family penicillin-binding protein [K05366; EC 2.4.99.28, 3.4.16.4]
* LU293_06005: penicillin-binding protein 2 [K03587; EC 3.4.16.4]
